Organism: Capsella grandiflora
Source: PlantRegMap
Method: promoter motif matches that lie in conserved elements or pass the FunTFBS conservation filter

Targets with a functional binding site (FunTFBS) (56):
Cagra.0050s0047, Cagra.0096s0032, Cagra.0133s0028, Cagra.0157s0002, Cagra.0202s0026, Cagra.0239s0052, Cagra.0316s0053, Cagra.0342s0005, Cagra.0363s0001, Cagra.0380s0024, Cagra.0410s0004, Cagra.0612s0088, Cagra.0635s0032, Cagra.0698s0017, Cagra.0736s0029, Cagra.0804s0004, Cagra.0926s0100, Cagra.0926s0101, Cagra.10175s0001, Cagra.1080s0020, Cagra.1157s0030, Cagra.1183s0006, Cagra.1225s0122, Cagra.12696s0005, Cagra.1305s0032,
Cagra.1305s0033, Cagra.14982s0006, Cagra.1504s0022, Cagra.1655s0010, Cagra.1670s0002, Cagra.18243s0001, Cagra.1889s0018, Cagra.1961s0014, Cagra.1961s0048, Cagra.2117s0023, Cagra.2186s0002, Cagra.2236s0010, Cagra.2346s0018, Cagra.2387s0002, Cagra.2636s0016, Cagra.3262s0021, Cagra.3364s0002, Cagra.3373s0041, Cagra.3628s0007, Cagra.3745s0010, Cagra.3745s0011, Cagra.4222s0015, Cagra.4237s0006, Cagra.5341s0005, Cagra.6857s0003,
Cagra.7053s0013, Cagra.7865s0024, Cagra.8005s0006, Cagra.8632s0018, Cagra.9757s0004, Cagra.9801s0021

Targets with a motif in a conserved element (119):
Cagra.0570s0025, Cagra.3427s0006, Cagra.2471s0030, Cagra.1255s0005, Cagra.19594s0003, Cagra.1968s0141, Cagra.1305s0012, Cagra.1671s0216, Cagra.1642s0052, Cagra.23907s0015, Cagra.2629s0005, Cagra.5641s0006, Cagra.0612s0065, Cagra.4003s0039, Cagra.3132s0025, Cagra.1372s0003, Cagra.1361s0021, Cagra.1772s0025, Cagra.0751s0023, Cagra.12117s0009, Cagra.0946s0024, Cagra.1268s0034, Cagra.1629s0013, Cagra.1655s0047, Cagra.1961s0052,
Cagra.4396s0047, Cagra.1085s0024, Cagra.3474s0005, Cagra.0090s0014, Cagra.0228s0010, Cagra.1194s0074, Cagra.21883s0003, Cagra.0007s0086, Cagra.21883s0005, Cagra.0751s0012, Cagra.0993s0057, Cagra.0342s0048, Cagra.16435s0021, Cagra.7053s0023, Cagra.9729s0001, Cagra.1681s0011, Cagra.1022s0003, Cagra.1742s0009, Cagra.4138s0003, Cagra.0007s0015, Cagra.0205s0004, Cagra.14982s0007, Cagra.0255s0024, Cagra.25155s0004, Cagra.0578s0046,
Cagra.1361s0002, Cagra.0345s0007, Cagra.3823s0025, Cagra.0026s0049, Cagra.5557s0005, Cagra.1681s0012, Cagra.0026s0047, Cagra.1995s0012, Cagra.4111s0008, Cagra.3542s0009, Cagra.1772s0022, Cagra.0104s0024, Cagra.0380s0030, Cagra.5647s0004, Cagra.4396s0044, Cagra.1742s0051, Cagra.0316s0084, Cagra.6594s0011, Cagra.3822s0002, Cagra.0753s0036, Cagra.0534s0021, Cagra.1535s0005, Cagra.11017s0002, Cagra.1225s0072, Cagra.0716s0003,
Cagra.0568s0162, Cagra.1085s0079, Cagra.1681s0042, Cagra.4764s0001, Cagra.0712s0033, Cagra.8209s0005, Cagra.3132s0024, Cagra.0799s0086, Cagra.0026s0001, Cagra.1415s0012, Cagra.0562s0001, Cagra.16630s0008, Cagra.0084s0082, Cagra.1383s0030, Cagra.1986s0002, Cagra.1777s0003, Cagra.0265s0001, Cagra.1398s0043, Cagra.3628s0006, Cagra.6133s0032, Cagra.1995s0006, Cagra.0154s0036, Cagra.15822s0014, Cagra.0568s0089, Cagra.12501s0002,
Cagra.10840s0006, Cagra.1757s0006, Cagra.0255s0035, Cagra.21079s0002, Cagra.0003s0025, Cagra.4396s0068, Cagra.12501s0003, Cagra.0503s0007, Cagra.1671s0036, Cagra.8563s0002, Cagra.1383s0078, Cagra.0007s0095, Cagra.4902s0005, Cagra.0926s0036, Cagra.0228s0001, Cagra.0117s0013, Cagra.1671s0217, Cagra.0753s0013, Cagra.0068s0005

Regulon: Cagra.3527s0003 targets
